DTTP biosynthesis in Penicillium steckii

Class: Pyrimidine metabolism. Proteins placed by automatic annotation (unreviewed entries).

Member: thymidylate synthase (EC 2.1.1.45). Genes: PENSTE_c010G04380 (A0A1V6TA12)
  dUMP + (6R)-5,10-methylene-5,6,7,8-tetrahydrofolate = 7,8-dihydrofolate + dTMP [RHEA:12104]
